A KEGG organism pathway
Organism: Deinococcus aquaticus (Prokaryotes > Bacteria > Deinococcota > Deinococcus)
Derived from the reference map by orthology, which does not show that the pathway is active here.

## Interactions and regulation (reference wiring, genes placed by orthology)
  Key: -> activation, -| inhibition, => induced expression, =| repressed expression, --- binding, -+- dissociation, ..> indirect effect, -/- lost interaction, ... state change.
  M8445_05645 [luxS] is linked to R-THMF (relation type not given)

## Genes
  M8445_05645: S-ribosylhomocysteine lyase [K07173; EC 4.4.1.21]
  trpE (M8445_09395): anthranilate synthase component I [K01657; EC 4.1.3.27]
  M8445_09400: aminodeoxychorismate/anthranilate synthase component II [K01658; EC 4.1.3.27]
  M8445_00850: 3-deoxy-7-phosphoheptulonate synthase [K01626; EC 2.5.1.54]
  M8445_01535: ABC transporter substrate-binding protein [K01999]
  M8445_02835: ABC transporter substrate-binding protein [K01999]
  M8445_10560: branched-chain amino acid ABC transporter substrate-binding protein [K01999]
  M8445_11890: branched-chain amino acid ABC transporter substrate-binding protein [K01999]
  M8445_01540: branched-chain amino acid ABC transporter permease [K01997]
  M8445_02840: branched-chain amino acid ABC transporter permease [K01997]
  M8445_10555: branched-chain amino acid ABC transporter permease [K01997]
  M8445_01545: branched-chain amino acid ABC transporter permease [K01998]
  M8445_02845: branched-chain amino acid ABC transporter permease [K01998]
  M8445_10550: branched-chain amino acid ABC transporter permease [K01998]
  M8445_01550: ABC transporter ATP-binding protein [K01995]
  M8445_02850: ABC transporter ATP-binding protein [K01995]
  M8445_10545: ABC transporter ATP-binding protein [K01995]
  M8445_01555: ABC transporter ATP-binding protein [K01996]
  M8445_02855: ABC transporter ATP-binding protein [K01996]
  M8445_10540: ABC transporter ATP-binding protein [K01996]
  M8445_03005: M36 family metallopeptidase [K20274]
  M8445_00520: long-chain fatty acid--CoA ligase [K01897; EC 6.2.1.3]
  M8445_10590: helix-turn-helix domain-containing protein [K10914]
  M8445_04740: Crp/Fnr family transcriptional regulator [K10914]
  M8445_12650: Crp/Fnr family transcriptional regulator [K10914]
  M8445_14070: Crp/Fnr family transcriptional regulator [K10914]
  ribD (M8445_07000): bifunctional diaminohydroxyphosphoribosylaminopyrimidine deaminase/5-amino-6-(5-phosphoribosylamino)uracil reductase RibD [K11752; EC 3.5.4.26, 1.1.1.193]
  M8445_17990: DMT family transporter [K09936]
  M8445_15715: TolC family protein [K18139]
  M8445_01970: ABC transporter substrate-binding protein [K02035]
  M8445_15120: ABC transporter substrate-binding protein [K02035]
  M8445_03510: peptide ABC transporter substrate-binding protein [K02035]
  M8445_08930: ABC transporter substrate-binding protein [K02035]
  M8445_12695: ABC transporter substrate-binding protein [K02035]
  M8445_13905: ABC transporter substrate-binding protein [K02035]
  M8445_01975: ABC transporter permease [K02033]
  M8445_03505: ABC transporter permease [K02033]
  M8445_12700: ABC transporter permease [K02033]
  M8445_13900: ABC transporter permease [K02033]
  M8445_15115: ABC transporter permease [K02033]
  M8445_01980: ABC transporter permease [K02034]
  M8445_03500: ABC transporter permease [K02034]
  M8445_12705: ABC transporter permease [K02034]
  M8445_13895: ABC transporter permease [K02034]
  M8445_15110: ABC transporter permease [K02034]
  M8445_13890: ABC transporter ATP-binding protein [K02031]
  M8445_13885: ATP-binding cassette domain-containing protein [K02032]
  yidC (M8445_01285): membrane protein insertase YidC [K03217]
  M8445_07670: S8 family serine peptidase [K14645; EC 3.4.21.-]
  M8445_17465: S8 family serine peptidase [K14645; EC 3.4.21.-]
  secD (M8445_13440): protein translocase subunit SecD [K12257]
  secE (M8445_08790): preprotein translocase subunit SecE [K03073]
  secG (M8445_13910): preprotein translocase subunit SecG [K03075]
  secY (M8445_01770): preprotein translocase subunit SecY [K03076]
  secA (M8445_11220): preprotein translocase subunit SecA [K03070; EC 7.4.2.8]
  ftsY (M8445_14080): signal recognition particle-docking protein FtsY [K03110]
  ffh (M8445_10990): signal recognition particle protein [K03106; EC 3.6.5.4]

This pathway is Quorum sensing - Deinococcus aquaticus.
KEGG pathway daqu02024
Class: Cellular Processes > Cellular community - prokaryotes
